One subsystem of AGORA2 Lactobacillus mucosae LM1, a genome-scale metabolic model of Lactobacillus mucosae LM1, version 2.01: 6 reactions and 8 genes.
Reactions are grouped by the subsystem they have in other AGORA2 strains.

- 2 H+ + Hydroxymethylglutaryl-CoA + 2 NADH -> CoA + (R)-mevalonate + 2 NAD+ in the cytoplasm. Hydroxymethylglutaryl CoA reductase (ir) (EC 1.1.1.88), encoded by g.24465.CDS.861.
- ATP + (R)-mevalonate -> (R)-5-phosphonatomevalonate(3-) + ADP + H+ in the cytoplasm. Mevalonate Kinase (ATP) Cytosol, encoded by g.24465.CDS.880 or g.24465.CDS.672 or g.24465.CDS.320.
- (R)-5-phosphonatomevalonate(3-) + ATP -> (R)-5-Diphosphomevalonate + ADP in the cytoplasm. Phosphomevalonate Kinase, Cytosol, encoded by g.24465.CDS.433.
- (R)-5-Diphosphomevalonate + ATP -> ADP + CO2 + Isopentenyl diphosphate + phosphate in the cytoplasm. Diphosphomevalonate Decarboxylase, Cytosol, encoded by g.24465.CDS.293.
- Isopentenyl diphosphate <-> Dimethylallyl diphosphate in the cytoplasm. Isopentenyl-Diphosphate D-Isomerase (EC 5.3.3.2), encoded by g.24465.CDS.98.
- CoA + H+ + Hydroxymethylglutaryl-CoA <-> Acetoacetyl-CoA + Acetyl-CoA + H2O in the cytoplasm. Hydroxymethylglutaryl CoA synthase (EC 2.3.3.10), encoded by g.24465.CDS.965.

Genes: g.24465.CDS.293, g.24465.CDS.861, g.24465.CDS.965, g.24465.CDS.98, g.24465.CDS.880, g.24465.CDS.672, g.24465.CDS.320, g.24465.CDS.433

Subsystem: Squalene and cholesterol synthesis